# Alanine, aspartate and glutamate metabolism - Jonesia denitrificans
KEGG pathway jde00250
Organism: Jonesia denitrificans (Prokaryotes > Bacteria > Actinomycetota > Jonesia)
Genes are placed on KEGG's reference pathway by orthology. The organism may not use every step.
Class: Metabolism > Amino acid metabolism

## Reactions
* L-Glutamate <=> Ammonia + 2-Oxoglutarate. L-Glutamate + NADP+ + H2O <=> 2-Oxoglutarate + Ammonia + NADPH + H+ (R00248, EC 1.4.1.13, 1.4.1.4). Catalysed by glutamate dehydrogenase (NADP+): Jden_2359; glutamate synthase (NADPH) large chain: Jden_1219; glutamate synthase (NADPH) small chain: Jden_1220.
* L-Glutamine + 2-Oxoglutarate => L-Glutamate. 2 L-Glutamate + NADP+ <=> L-Glutamine + 2-Oxoglutarate + NADPH + H+ (R00114, EC 1.4.1.13). Catalysed by glutamate synthase (NADPH) large chain: Jden_1219; glutamate synthase (NADPH) small chain: Jden_1220.
* L-Glutamate => L-Glutamine. ATP + L-Glutamate + Ammonia <=> ADP + Orthophosphate + L-Glutamine (R00253, EC 6.3.1.2). Catalysed by glutamine synthetase: Jden_1484, Jden_1487.
* L-Glutamine => Ammonia + L-Glutamate. L-Glutamine + H2O <=> L-Glutamate + Ammonia (R00256, EC 3.5.1.2, 6.3.5.5). Catalysed by carbamoyl-phosphate synthase large subunit: Jden_1321; carbamoyl-phosphate synthase small subunit: Jden_1322; phosphoribosylformylglycinamidine synthase subunit PurQ / glutaminase: Jden_2410.
* L-Glutamine => Carbamoyl phosphate. 2 ATP + L-Glutamine + HCO3- + H2O <=> 2 ADP + Orthophosphate + L-Glutamate + Carbamoyl phosphate (R00575, EC 6.3.5.5). Catalysed by carbamoyl-phosphate synthase large subunit: Jden_1321; carbamoyl-phosphate synthase small subunit: Jden_1322.
* L-Glutamine => D-Glucosamine 6-phosphate. L-Glutamine + D-Fructose 6-phosphate <=> L-Glutamate + D-Glucosamine 6-phosphate (R00768, EC 2.6.1.16). Catalysed by glutamine---fructose-6-phosphate transaminase (isomerizing): Jden_0623.
* L-Glutamine => 5-Phosphoribosylamine. 5-Phosphoribosylamine + Diphosphate + L-Glutamate <=> L-Glutamine + 5-Phospho-alpha-D-ribose 1-diphosphate + H2O (R01072, EC 2.4.2.14). Catalysed by amidophosphoribosyltransferase: Jden_2352.
* Pyruvate => L-Alanine. L-Alanine + NAD+ + H2O <=> Pyruvate + Ammonia + NADH + H+ (R00396, EC 1.4.1.1). Catalysed by alanine dehydrogenase: Jden_1608.
* L-Aspartate => Oxaloacetate. L-Aspartate + H2O + Oxygen <=> Oxaloacetate + Ammonia + Hydrogen peroxide (R00357, EC 1.4.3.16). Catalysed by L-aspartate oxidase: Jden_2094.
* L-Aspartate => Fumarate. L-Aspartate <=> Fumarate + Ammonia (R00490, EC 4.3.1.1). Catalysed by aspartate ammonia-lyase: Jden_1152.
* L-Aspartate => N6-(1,2-Dicarboxyethyl)-AMP. GTP + IMP + L-Aspartate <=> GDP + Orthophosphate + N6-(1,2-Dicarboxyethyl)-AMP (R01135, EC 6.3.4.4). Catalysed by adenylosuccinate synthase: Jden_2416.
* N6-(1,2-Dicarboxyethyl)-AMP => Fumarate. N6-(1,2-Dicarboxyethyl)-AMP <=> Fumarate + AMP (R01083, EC 4.3.2.2). Catalysed by adenylosuccinate lyase: Jden_2476.
* L-Aspartate => N-Carbamoyl-L-aspartate. Carbamoyl phosphate + L-Aspartate <=> Orthophosphate + N-Carbamoyl-L-aspartate (R01397, EC 2.1.3.2). Catalysed by aspartate carbamoyltransferase catalytic subunit: Jden_1325.
* L-Aspartate => N-(L-Arginino)succinate. ATP + L-Citrulline + L-Aspartate <=> AMP + Diphosphate + N-(L-Arginino)succinate (R01954, EC 6.3.4.5). Catalysed by argininosuccinate synthase: Jden_1117.
* N-(L-Arginino)succinate => Fumarate. N-(L-Arginino)succinate <=> Fumarate + L-Arginine (R01086, EC 4.3.2.1). Catalysed by argininosuccinate lyase: Jden_1118.
